A KEGG organism pathway
Organism: Paenibacillus urinalis (Prokaryotes > Bacteria > Bacilli > Paenibacillus)
Projected from a reference pathway through KEGG orthologs, so not all of it need apply to this organism.

## Genes
htpG (PUW25_04165): molecular chaperone HtpG [K04079]
PUW25_00665: tRNA-Met [K14230]
PUW25_01235: tRNA-Met [K14230]
PUW25_18300: tRNA-Ile [K14230]
PUW25_18305: tRNA-Met [K14230]
PUW25_20025: tRNA-Met [K14230]
PUW25_21265: tRNA-Met [K14230]
dnaK (PUW25_18880): molecular chaperone DnaK [K04043]
groL (PUW25_05765): chaperonin GroEL [K04077; EC 5.6.1.7]

This pathway is Integrated stress response (ISR) signaling pathway - Paenibacillus urinalis.
KEGG pathway pui04156
Class: Cellular Processes > Cell growth and death
